# Lipid metabolism > fatty acid biosynthesis > plastidial fatty acid synthase (ptFAS) system > ketoacyl-ACP synthase (ptKAS) activities > ketoacyl-ACP synthase I

Organism: Asparagus officinalis
Source: MapMan bin assignment (PLAZA 5.0)

Genes assigned to this bin (4):
evm.TU.AsparagusV1_07.924.V1.1, evm.TU.AsparagusV1_09.896.V1.1, evm.TU.AsparagusV1_05.1127.V1.1, evm.TU.AsparagusV1_01.1896.V1.1

Identifier: 5.1.4.2.1
Parent bin: Lipid metabolism > fatty acid biosynthesis > plastidial fatty acid synthase (ptFAS) system > ketoacyl-ACP synthase (ptKAS) activities
